L-methionine biosynthesis via de novo pathway in Macellibacteroides fermentans

Class: Amino-acid biosynthesis. Proteins placed by automatic annotation (unreviewed entries).

Sub-pathway: L-homoserine from L-aspartate
Step 1 of 3: aspartate kinase (EC 2.7.2.4). Genes: SAMN05660349_03126 (A0A1T5ESJ4), F5613_003109 (A0A8E1ZYN2)
  L-aspartate + ATP = 4-phospho-L-aspartate + ADP [RHEA:23776]
Step 1 of 3: aspartate kinase (EC 2.7.2.4); homoserine dehydrogenase (EC 1.1.1.3). Genes: SAMN05660349_00018 (A0A1T4ZRZ2), F5613_001459 (A0A8E1ZZ98)
  L-aspartate + ATP = 4-phospho-L-aspartate + ADP [RHEA:23776]
  L-homoserine + NAD(+) = L-aspartate 4-semialdehyde + NADH + H(+) [RHEA:15757]
  L-homoserine + NADP(+) = L-aspartate 4-semialdehyde + NADPH + H(+) [RHEA:15761]
Step 2 of 3: aspartate-semialdehyde dehydrogenase (EC 1.2.1.11). Genes: asd (SAMN05660349_00634, A0A1T5AE27), asd (F5613_002385, A0A8E2D5X7)
  L-aspartate 4-semialdehyde + phosphate + NADP(+) = 4-phospho-L-aspartate + NADPH + H(+) [RHEA:24284]

Sub-pathway: L-methionine from L-homocysteine (MetH route)
Step 1 of 1: methionine synthase (EC 2.1.1.13). Genes: SAMN05660349_03265 (A0A1T5F1F2), F5613_000682 (A0A8E2D322)
  (6S)-5-methyl-5,6,7,8-tetrahydrofolate + L-homocysteine = (6S)-5,6,7,8-tetrahydrofolate + L-methionine [RHEA:11172]

Sub-pathway: O-acetyl-L-homoserine from L-homoserine
Step 1 of 1: homoserine O-acetyltransferase (EC 2.3.1.31). Genes: metAA (SAMN05660349_03190, A0A1T5EW99), metAA (F5613_001201, A0A8E2A0C7)
  L-homoserine + acetyl-CoA = O-acetyl-L-homoserine + CoA [RHEA:13701]
